ptch2+smo
Organism: Danio rerio

Ligands in cell-cell communication lists:
1. dhh (Desert hedgehog protein (Fragment)): listed by CellChatDB; HH signalling; secreted signaling; KEGG: mmu04340; PMID 25701396
2. ihha: listed by CellChatDB; HH signalling; secreted signaling; KEGG: mmu04340; PMID 25701396
3. ihhb (Indian hedgehog B protein): listed by CellChatDB; HH signalling; secreted signaling; KEGG: mmu04340; PMID 25701396
4. shha (Sonic hedgehog protein): listed by CellChatDB; HH signalling; secreted signaling; KEGG: mmu04340; PMID 25701396
5. shhb (Tiggy-winkle hedgehog protein): listed by CellChatDB; HH signalling; secreted signaling; KEGG: mmu04340; PMID 25701396